Cholesterol biosynthesis in Phallusia mammillata

Class: Steroid biosynthesis. Proteins placed by automatic annotation (unreviewed entries).

Member: diphosphomevalonate decarboxylase (EC 4.1.1.33). Genes: Mvd (A0A6F9DLN1)
  (R)-5-diphosphomevalonate + ATP = isopentenyl diphosphate + ADP + CO2 + phosphate [RHEA:23732]
Member: 7-dehydrocholesterol reductase (EC 1.3.1.21). Genes: Dhcr7 (A0A6F9DB18)
  cholesterol + NADP(+) = 7-dehydrocholesterol + NADPH + H(+) [RHEA:23984]
  7-dehydrodesmosterol + NADPH + H(+) = desmosterol + NADP(+) [RHEA:46740]
